Organism: Malikia spinosa. Proteins placed by automatic annotation (unreviewed entries).

Sub-pathway: L-histidine from 5-phospho-alpha-D-ribose 1-diphosphate
Step 1 of 9: ATP phosphoribosyltransferase (EC 2.4.2.17). Genes: hisG (C6P61_05810, A0A2S9KGA5)
  1-(5-phospho-beta-D-ribosyl)-ATP + diphosphate = 5-phospho-alpha-D-ribose 1-diphosphate + ATP [RHEA:18473]
Step 2 of 9: phosphoribosyl-ATP diphosphatase (EC 3.6.1.31). Genes: hisE (C6P61_15810, A0A2S9KB00)
  1-(5-phospho-beta-D-ribosyl)-ATP + H2O = 1-(5-phospho-beta-D-ribosyl)-5'-AMP + diphosphate + H(+) [RHEA:22828]
Step 3 of 9: phosphoribosyl-AMP cyclohydrolase (EC 3.5.4.19); phosphoribosyl-ATP diphosphatase (EC 3.6.1.31). Genes: hisI (C6P61_15815, A0A2S9KB33)
  1-(5-phospho-beta-D-ribosyl)-5'-AMP + H2O = 1-(5-phospho-beta-D-ribosyl)-5-[(5-phospho-beta-D-ribosylamino)methylideneamino]imidazole-4-carboxamide [RHEA:20049]
  1-(5-phospho-beta-D-ribosyl)-ATP + H2O = 1-(5-phospho-beta-D-ribosyl)-5'-AMP + diphosphate + H(+) [RHEA:22828]
Step 4 of 9: 1-(5-phosphoribosyl)-5-[(5-phosphoribosylamino)methylideneamino]imidazole-4-carboxamide isomerase (EC 5.3.1.16). Genes: hisA (C6P61_15830, A0A2S9KAX7)
  1-(5-phospho-beta-D-ribosyl)-5-[(5-phospho-beta-D-ribosylamino)methylideneamino]imidazole-4-carboxamide = 5-[(5-phospho-1-deoxy-D-ribulos-1-ylimino)methylamino]-1-(5-phospho-beta-D-ribosyl)imidazole-4-carboxamide [RHEA:15469]
Step 5 of 9: imidazole glycerol-phosphate synthase (EC 4.3.2.10). Genes: hisF (C6P61_15820, A0A2S9KAV5)
  5-[(5-phospho-1-deoxy-D-ribulos-1-ylimino)methylamino]-1-(5-phospho-beta-D-ribosyl)imidazole-4-carboxamide + L-glutamine = D-erythro-1-(imidazol-4-yl)glycerol 3-phosphate + 5-amino-1-(5-phospho-beta-D-ribosyl)imidazole-4-carboxamide + L-glutamate + H(+) [RHEA:24793]
Step 5 of 9: imidazole glycerol-phosphate synthase (EC 4.3.2.10); glutaminase (EC 3.5.1.2). Genes: hisH (C6P61_15835, A0A2S9KAV7)
  5-[(5-phospho-1-deoxy-D-ribulos-1-ylimino)methylamino]-1-(5-phospho-beta-D-ribosyl)imidazole-4-carboxamide + L-glutamine = D-erythro-1-(imidazol-4-yl)glycerol 3-phosphate + 5-amino-1-(5-phospho-beta-D-ribosyl)imidazole-4-carboxamide + L-glutamate + H(+) [RHEA:24793]
  L-glutamine + H2O = L-glutamate + NH4(+) [RHEA:15889]
Step 6 of 9: imidazoleglycerol-phosphate dehydratase (EC 4.2.1.19). Genes: hisB (C6P61_15840, A0A2S9KAZ5)
  D-erythro-1-(imidazol-4-yl)glycerol 3-phosphate = 3-(imidazol-4-yl)-2-oxopropyl phosphate + H2O [RHEA:11040]
Step 7 of 9: histidinol-phosphate transaminase (EC 2.6.1.9). Genes: hisC (C6P61_15845, A0A2S9KAZ3)
  L-histidinol phosphate + 2-oxoglutarate = 3-(imidazol-4-yl)-2-oxopropyl phosphate + L-glutamate [RHEA:23744]
Step 9 of 9: histidinol dehydrogenase (EC 1.1.1.23). Genes: hisD (C6P61_05805, A0A2S9KG64)
  L-histidinol + 2 NAD(+) + H2O = L-histidine + 2 NADH + 3 H(+) [RHEA:20641]

Not placed at a step:
Other members. Genes: hisZ (C6P61_00325, A0A2S9KJN2)

Pathway: L-histidine biosynthesis (amino-acid biosynthesis) in Malikia spinosa.
